DTTP biosynthesis in Methylocapsa palsarum

Class: Pyrimidine metabolism. Proteins placed by automatic annotation (unreviewed entries).

Member: thymidylate synthase (EC 2.1.1.45). Genes: thyA (SAMN05444581_108156, A0A1I3ZU49)
  dUMP + (6R)-5,10-methylene-5,6,7,8-tetrahydrofolate = 7,8-dihydrofolate + dTMP [RHEA:12104]
